Organism: Solanum tuberosum
Source: MapMan bin assignment (Mercator4 v7, UniTato)

Genes assigned to this bin (1):
- Soltu.DM.10G028380

MapMan bin: Protein homeostasis > protein quality control > cytosolic  Hsp70 chaperone system > Hsp40 ATPase-stimulating co-chaperone activities > DnaJ type-III molecular co-chaperone activities > molecular co-chaperone *(DjC24/33)
Identifier: 19.1.5.2.3.1
Parent bin: Protein homeostasis > protein quality control > cytosolic  Hsp70 chaperone system > Hsp40 ATPase-stimulating co-chaperone activities > DnaJ type-III molecular co-chaperone activities
